A KEGG organism pathway
Organism: Kitasatospora aureofaciens (Prokaryotes > Bacteria > Actinomycetota > Kitasatospora)
Projected from a reference pathway through KEGG orthologs, so not all of it need apply to this organism.

Genes:
* B6264_19465: anthranilate synthase component I [K01657; EC 4.1.3.27]
* B6264_19065: 3-deoxy-7-phosphoheptulonate synthase class II [K01626; EC 2.5.1.54]
* B6264_12420: phospho-2-dehydro-3-deoxyheptonate aldolase [K01626; EC 2.5.1.54]
* B6264_12425: isochorismatase [K20261; EC 3.3.2.15]
* B6264_19060: phenazine-specific anthranilate synthase component I [K13063; EC 2.6.1.86]
* B6264_14035: DNA-binding response regulator [K07667]
* B6264_02635: DNA-binding response regulator [K07667]
* B6264_16890: DNA-binding response regulator [K07667]
* B6264_04190: ABC transporter substrate-binding protein [K02055]
* B6264_04200: ABC transporter permease [K02053]
* B6264_04195: ABC transporter permease [K02054]
* B6264_04205: spermidine/putrescine ABC transporter ATP-binding protein [K02052]
* B6264_19625: branched chain amino acid ABC transporter substrate-binding protein [K01999]
* B6264_16200: amino acid ABC transporter substrate-binding protein [K01999]
* B6264_09190: hypothetical protein [K01999]
* B6264_19620: branched-chain amino acid ABC transporter permease [K01997]
* B6264_16215: branched-chain amino acid ABC transporter permease [K01997]
* B6264_16220: branched-chain amino acid ABC transporter permease [K01998]
* B6264_19615: branched-chain amino acid ABC transporter permease [K01998]
* B6264_19610: ABC transporter ATP-binding protein [K01995]
* B6264_16205: ABC transporter ATP-binding protein [K01995]
* B6264_16210: ABC transporter ATP-binding protein [K01996]
* B6264_19605: ABC transporter ATP-binding protein [K01996]
* B6264_01900: MBL fold metallo-hydrolase [K13075; EC 3.1.1.81]
* B6264_06820: peptidase M4 family protein [K20273]
* B6264_01390: peptidase M4 family protein [K20273]
* B6264_17395: long-chain fatty acid--CoA ligase [K01897; EC 6.2.1.3]
* B6264_01225: long-chain fatty acid--CoA ligase [K01897; EC 6.2.1.3]
* B6264_19005: long-chain fatty acid--CoA ligase [K01897; EC 6.2.1.3]
* B6264_18560: acyl--CoA ligase [K01897; EC 6.2.1.3]
* B6264_12685: Crp/Fnr family transcriptional regulator [K10914]
* B6264_14185: transcriptional regulator [K10914]
* B6264_07435: hypothetical protein [K01218; EC 3.2.1.78]
* B6264_23650: SAM-dependent methyltransferase [K20331; EC 2.1.1.349]
* B6264_00745: GTP cyclohydrolase [K01497; EC 3.5.4.25]
* B6264_08060: dCMP deaminase [K11752; EC 3.5.4.26, 1.1.1.193]
* B6264_07985: peptide ABC transporter substrate-binding protein [K15580]
* B6264_08010: peptide ABC transporter substrate-binding protein [K15580]
* B6264_07980: ABC transporter permease [K15581]
* B6264_08005: ABC transporter permease [K15581]
* B6264_07975: peptide ABC transporter permease [K15582]
* B6264_08000: peptide ABC transporter permease [K15582]
* B6264_07960: ABC transporter ATP-binding protein [K15583]
* B6264_07970: ABC transporter ATP-binding protein [K15583]
* B6264_07995: ABC transporter ATP-binding protein [K15583]
* B6264_07965: ABC transporter ATP-binding protein [K10823]
* B6264_07990: ABC transporter ATP-binding protein [K10823]
* B6264_06605: ABC transporter substrate-binding protein [K02035]
* B6264_21010: hypothetical protein [K02035]
* B6264_21210: ABC transporter substrate-binding protein [K02035]
* B6264_27760: hypothetical protein [K02035]
* B6264_08020: hypothetical protein [K02035]
* B6264_06600: ABC transporter permease [K02033]
* B6264_21220: ABC transporter permease [K02033]
* B6264_27770: ABC transporter permease [K02033]
* B6264_06610: peptide ABC transporter permease [K02034]
* B6264_27765: peptide ABC transporter permease [K02034]
* B6264_21215: peptide ABC transporter permease [K02034]
* B6264_06595: ABC transporter ATP-binding protein [K02031]
* B6264_27775: ABC transporter ATP-binding protein [K02031]
* B6264_21225: ABC transporter ATP-binding protein [K02031]
* B6264_00640: hypothetical protein [K02031]
* B6264_06590: ABC transporter ATP-binding protein [K02032]
* B6264_21230: ABC transporter ATP-binding protein [K02032]
* B6264_11480: membrane protein insertase YidC [K03217]
* B6264_16135: hypothetical protein [K03217]
* B6264_14100: preprotein translocase subunit SecE [K03073]
* B6264_04520: preprotein translocase subunit SecG [K03075]
* B6264_14445: preprotein translocase subunit SecY [K03076]
* B6264_21685: preprotein translocase subunit YajC [K03210]
* B6264_15560: preprotein translocase subunit SecA [K03070; EC 7.4.2.8]
* B6264_06160: signal recognition particle-docking protein FtsY [K03110]
* B6264_06130: signal recognition particle protein [K03106; EC 3.6.5.4]
* B6264_16340: phospholipase C, phosphocholine-specific [K01114; EC 3.1.4.3]
* B6264_22815: phospholipase C, phosphocholine-specific [K01114; EC 3.1.4.3]
* B6264_29550: phospholipase [K01114; EC 3.1.4.3]
* B6264_29215: phospholipase C, phosphocholine-specific [K01114; EC 3.1.4.3]

This pathway is Quorum sensing - Kitasatospora aureofaciens.
KEGG pathway kau02024
Class: Cellular Processes > Cellular community - prokaryotes

Quorum sensing (QS) is a regulatory system that allows bacteria to share information about cell density and adjust gene expression accordingly. All QS bacteria produce and release chemical signal molecules called autoinducers (AIs) that increase in concentration as a function of cell density. The most commonly studied AIs belong to one of the following three categories: acylated homoserine lactones, also referred to as AI-1, used by Gram-negative bacteria; peptide signals, used by Gram-positive bacteria; and AI-2, used by both Gram-negative and Gram-positive bacteria. QS can be divided into at least 4 steps: production of AIs by the bacterial cell; release of AIs, either actively or passively, into the surrounding environment; recognition of AIs by specific receptors; and leading to changes in gene regulation once they exceed a threshold concentration. The processes controlled by QS include virulence, competence, conjugation, antibiotic production, motility, sporulation, and biofilm formation.
